Organism: Parashewanella tropica MEBiC05444, genome GCF_004358445.1 (Gammaproteobacteria); 9 of 18 orthologous groups of one pathway present.

- Pgi, Glucose-6-phosphate isomerase (COG0166; EC 5.3.1.9): E2H97_RS05485 (WP_133406211.1, 545 aa)
- RbsK, 6-phosphofructokinase, ribokinase family (COG0524; EC 2.7.1.11): E2H97_RS08010 (WP_133406662.1, 284 aa), E2H97_RS10355 (WP_133407065.1, 311 aa), E2H97_RS12505 (WP_133407444.1, 434 aa)
- Fba, Fructose bisphosphate aldolase, class II (COG0191; EC 4.1.2.13): E2H97_RS02805 (WP_133405720.1, 355 aa)
- TpiA, Triosephosphate isomerase (COG0149; EC 5.3.1.1): E2H97_RS14920 (WP_133407869.1, 260 aa)
- GapA, Glyceraldehyde-3-phosphate dehydrogenase (COG0057; EC 1.2.1.12): E2H97_RS02100 (WP_133405593.1, 335 aa), E2H97_RS02815 (WP_133405722.1, 340 aa), E2H97_RS12005 (WP_133407361.1, 477 aa), E2H97_RS12010 (WP_133407362.1, 336 aa)
- Pgk, 3-phosphoglycerate kinase (COG0126; EC 2.7.2.3): E2H97_RS02810 (WP_133405721.1, 391 aa)
- GpmI, Phosphoglycerate mutase, BPG-independent (COG0696; EC 5.4.2.12): E2H97_RS17030 (WP_133408245.1, 514 aa)
- Eno, Enolase (COG0148; EC 4.2.1.11): E2H97_RS13145 (WP_133407549.1, 430 aa)
- PykF, Pyruvate kinase (COG0469; EC 2.7.1.40): E2H97_RS11810 (WP_133407328.1, 479 aa)
Not found in this genome: Glk (COG0837), Hxk (COG5026), OxdD (COG2140), PfkA (COG0205), Pfk2 (COG4809), Fba1 (COG3588), FbaB (COG1830), GpmA (COG0588), ApgM (COG3635)

Pathway or system: Glycolysis.
